Organism: Paracellulophaga tyrosinoxydans. Proteins placed by automatic annotation (unreviewed entries).

Sub-pathway: malonyl-CoA from acetyl-CoA
Step 1 of 1: biotin carboxylase (EC 6.3.4.14). Genes: SAMN05660703_0959 (A0A1W1YWB1)
  N(6)-biotinyl-L-lysyl-[protein] + hydrogencarbonate + ATP = N(6)-carboxybiotinyl-L-lysyl-[protein] + ADP + phosphate + H(+) [RHEA:13501]
Step 1 of 1: acetyl-CoA carboxytransferase (EC 2.1.3.15). Genes: accD (SAMN05660703_0147, A0A1W1Y8X0), accA (SAMN05660703_2866, A0A1W2C714)
  N(6)-carboxybiotinyl-L-lysyl-[protein] + acetyl-CoA = N(6)-biotinyl-L-lysyl-[protein] + malonyl-CoA [RHEA:54728]

Pathway: malonyl-CoA biosynthesis (lipid metabolism) in Paracellulophaga tyrosinoxydans.
